Lysine metabolism in Dyadobacter tibetensis Y620 1
Subsystem of EMBL GEMs Dyadobacter tibetensis Y620 1, a genome-scale metabolic model of Dyadobacter tibetensis Y620 1. It holds 16 reactions and 9 genes.
The model file names no subsystems; reactions are grouped by the subsystem or pathway that their identifiers have in BiGG, VMH, KEGG or MetaCyc, so a group may be only a fragment of its pathway.

reaction | equation | compartment | EC | gene rule | PMID
LYSMO: Lysine oxygenase | L-Lysine + O2 => CO2 + H+ + H2O + 5-Aminopentanamide | cytosol | 1.13.12.2 | - | -
APENTAMAH | H2O + 5-Aminopentanamide => 5-Aminopentanoate + Ammonia | cytosol | 3.5.1.30 | WP_025762706.1 | -
APTNAT: 5-aminopentanoate:2-oxoglutarate aminotransferase | 2-Oxoglutarate + 5-Aminopentanoate <=> L-Glutamate + 5-Oxopentanoate | cytosol | 2.6.1.48 | - | -
AATA: 2 aminoadipate transaminase | L-Glutamate + 2 Oxoadipate <=> 2-Oxoglutarate + L 2 Aminoadipate | cytosol | 2.6.1.39 | - | -
DLYSOXGAT: D Lysine2 oxoglutarate aminotransferase | 2-Oxoglutarate + D-Lysine <=> D-Glutamate + 6-Amino-2-oxohexanoate | cytosol | - | - | -
AOXHEXCYCL: PPD2CSPp spontaneous cyclization reaction | 6-Amino-2-oxohexanoate <=> H2O + Delta1-Piperideine-2-carboxylate | cytosol | - | - | -
1PPDCRc: L PipecolateNADP 2 oxidoreductase | H+ + Nicotinamide adenine dinucleotide phosphate - reduced + Delta1-Piperideine-2-carboxylate => Nicotinamide adenine dinucleotide phosphate + L-Pipecolate | cytosol | 1.5.1.21 | - | -
LPCOXc: L Pipecolateoxygen 1 6 oxidoreductase | O2 + L-Pipecolate => H+ + Hydrogen peroxide + 2,3,4,5-Tetrahydropyridine-2-carboxylate | cytosol | 1.5.3.7 | - | -
AADSACYCL: AAPSAS | H+ + H2O + 2,3,4,5-Tetrahydropyridine-2-carboxylate <=> L 2 Aminoadipate 6 semialdehyde | cytosol | 1.2.1.31, 1.4.1.18 | - | -
AASAD3: L-aminoadipate-semialdehyde dehydrogenase (NADH) | H2O + Nicotinamide adenine dinucleotide + L 2 Aminoadipate 6 semialdehyde => 2 H+ + Nicotinamide adenine dinucleotide - reduced + L 2 Aminoadipate | cytosol | 1.2.1.31 | WP_044198645.1 | -
OXPTNDH: Glutarate-semialdehyde:NAD+ oxidoreductase | H2O + Nicotinamide adenine dinucleotide + 5-Oxopentanoate => 2 H+ + Nicotinamide adenine dinucleotide - reduced + Glutarate | cytosol | 1.2.1.20 | WP_025762459.1 or WP_025762957.1 or WP_025763371.1 | -
GLCOAS: Glutaryl-CoA synthetase | ATP + Coenzyme A + Glutarate => ADP + Phosphate + Glutaryl-CoA | cytosol | 6.2.1.6 | WP_025764920.1 | -
GLUTCOADHc: Glutaryl-CoA dehydrogenase (citosol) | Flavin adenine dinucleotide oxidized + H+ + Glutaryl-CoA => Crotonoyl-CoA + CO2 + Flavin adenine dinucleotide reduced | cytosol | 1.3.99.7 | WP_025763627.1 | -
LYSRC: Lysine racemase | L-Lysine <=> D-Lysine | cytosol | 5.1.1.9 | - | -
OXOADLR: 2 Oxoadipatelipoamde 2 oxidoreductase decarboxylating and acceptor succinylating | H+ + 2 Oxoadipate + Lipoamide => CO2 + S-Glutaryldihydrolipoamide | cytosol | 1.2.4.2 | WP_025762085.1 | -
GLCOASYNT: Glutaryl CoAdihydrolipoamide S succinyltransferase | Coenzyme A + S-Glutaryldihydrolipoamide => Dihydrolipoamide + Glutaryl-CoA | cytosol | 2.3.1.61 | WP_025762086.1 | -